Phospholipid metabolism in Pseudomethylobacillus aquaticus

Class: Lipid metabolism. Proteins placed by automatic annotation (unreviewed entries).

Member: acyl phosphate:glycerol-3-phosphate acyltransferase (EC 2.3.1.275). Genes: plsY (ED236_05110, A0A3N0V3H0)
  an acyl phosphate + sn-glycerol 3-phosphate = a 1-acyl-sn-glycero-3-phosphate + phosphate [RHEA:34075]
Member: phosphate acyltransferase (EC 2.3.1.274). Genes: plsX (ED236_10470, A0A3N0UYP1)
  a fatty acyl-[ACP] + phosphate = an acyl phosphate + holo-[ACP] [RHEA:42292]
